Peptidoglycan biosynthesis in Stenotrophomonas maltophilia K279a

Class: Cell wall biogenesis. Proteins placed by automatic annotation (unreviewed entries).

Member: D-alanine--D-alanine ligase (EC 6.3.2.4). Genes: ddlA (Smlt0211, B2FI31), ddlB (Smlt0757, B2FNN9)
  2 D-alanine + ATP = D-alanyl-D-alanine + ADP + phosphate + H(+) [RHEA:11224]
Member: UDP-N-acetylmuramate dehydrogenase (EC 1.3.1.98). Genes: murB (Smlt2127, B2FPI6)
  UDP-N-acetyl-alpha-D-muramate + NADP(+) = UDP-N-acetyl-3-O-(1-carboxyvinyl)-alpha-D-glucosamine + NADPH + H(+) [RHEA:12248]
Member: UDP-N-acetylmuramoyl-L-alanyl-D-glutamate--2,6-diaminopimelate ligase (EC 6.3.2.13). Genes: murE (Smlt0751, B2FNN3)
  UDP-N-acetyl-alpha-D-muramoyl-L-alanyl-D-glutamate + meso-2,6-diaminopimelate + ATP = UDP-N-acetyl-alpha-D-muramoyl-L-alanyl-gamma-D-glutamyl-meso-2,6-diaminopimelate + ADP + phosphate + H(+) [RHEA:23676]
Member: peptidoglycan glycosyltransferase (EC 2.4.99.28). Genes: ftsW (Smlt0754, B2FNN6), pbpC (Smlt3602, B2FQH0), mtgA (Smlt3642, B2FR05), mrcB (Smlt3681, B2FR43), mrcA (Smlt3826, B2FSH8), rodA (Smlt4054, B2FUT5), mrdB (Smlt4055, B2FUT6)
  [GlcNAc-(1->4)-Mur2Ac(oyl-L-Ala-gamma-D-Glu-L-Lys-D-Ala-D-Ala)](n)-di-trans,octa-cis-undecaprenyl diphosphate + beta-D-GlcNAc-(1->4)-Mur2Ac(oyl-L-Ala-gamma-D-Glu-L-Lys-D-Ala-D-Ala)-di-trans,octa-cis-undecaprenyl diphosphate = [GlcNAc-(1->4)-Mur2Ac(oyl-L-Ala-gamma-D-Glu-L-Lys-D-Ala-D-Ala)](n+1)-di-trans,octa-cis-undecaprenyl diphosphate + di-trans,octa-cis-undecaprenyl diphosphate + H(+) [RHEA:23708]
Member: UDP-N-acetylmuramoyl-tripeptide--D-alanyl-D-alanine ligase (EC 6.3.2.10). Genes: murF (Smlt0752, B2FNN4)
  D-alanyl-D-alanine + UDP-N-acetyl-alpha-D-muramoyl-L-alanyl-gamma-D-glutamyl-meso-2,6-diaminopimelate + ATP = UDP-N-acetyl-alpha-D-muramoyl-L-alanyl-gamma-D-glutamyl-meso-2,6-diaminopimeloyl-D-alanyl-D-alanine + ADP + phosphate + H(+) [RHEA:28374]
Member: phospho-N-acetylmuramoyl-pentapeptide-transferase (EC 2.7.8.13). Genes: mraY (Smlt0753, B2FNN5)
  UDP-N-acetyl-alpha-D-muramoyl-L-alanyl-gamma-D-glutamyl-meso-2,6-diaminopimeloyl-D-alanyl-D-alanine + di-trans,octa-cis-undecaprenyl phosphate = di-trans,octa-cis-undecaprenyl diphospho-N-acetyl-alpha-D-muramoyl-L-alanyl-D-glutamyl-meso-2,6-diaminopimeloyl-D-alanyl-D-alanine + UMP [RHEA:28386]
Member: undecaprenyldiphospho-muramoylpentapeptide beta-N-acetylglucosaminyltransferase (EC 2.4.1.227). Genes: murG (Smlt0755, B2FNN7)
  di-trans,octa-cis-undecaprenyl diphospho-N-acetyl-alpha-D-muramoyl-L-alanyl-D-glutamyl-meso-2,6-diaminopimeloyl-D-alanyl-D-alanine + UDP-N-acetyl-alpha-D-glucosamine = di-trans,octa-cis-undecaprenyl diphospho-[N-acetyl-alpha-D-glucosaminyl-(1->4)]-N-acetyl-alpha-D-muramoyl-L-alanyl-D-glutamyl-meso-2,6-diaminopimeloyl-D-alanyl-D-alanine + UDP + H(+) [RHEA:31227]
Member: UDP-N-acetyl-alpha-D-muramoyl-L-alanyl-L-glutamate epimerase (EC 5.1.1.23). Genes: murL (Smlt1169, B2FSJ3)
  UDP-N-acetyl-alpha-D-muramoyl-L-alanyl-L-glutamate + ATP + H2O = UDP-N-acetyl-alpha-D-muramoyl-L-alanyl-D-glutamate + AMP + diphosphate + H(+) [RHEA:58812]
Member: UDP-N-acetylmuramoyl-L-alanine--L-glutamate ligase (EC 6.3.2.53). Genes: murD (Smlt1170, B2FSJ4)
  UDP-N-acetyl-alpha-D-muramoyl-L-alanine + L-glutamate + ATP = UDP-N-acetyl-alpha-D-muramoyl-L-alanyl-L-glutamate + ADP + phosphate + H(+) [RHEA:58816]
Other members. Genes: ftsI (Smlt0750, B2FNN2), Smlt3589 (B2FQF7), Smlt1135 (B2FRY7), mviN (Smlt1338, B2FTI8), dacC (Smlt4050, B2FUT2), mrdA (Smlt4056, B2FUT7)
